Rsad1
Organism: Rattus norvegicus (translated from human by orthology)
Evidence: text mining, prediction, high-throughput screens or automatic expansion of pathway diagrams; not curated as such by hand
Identifier: A0A8I6AFK0

Text-mined or predicted regulation:
1. Transcription factors without a cited paper, each regulates transcription of Rsad1: A0A8I5ZMQ8 [ENCODE-proximal, HOCOMOCO, PAZAR, DoRothEA confidence C]; E2f4, Egr1, Ets1, Fos, Foxp1, Gata3, Hnf4a, Mitf, Tfap2c [PAZAR, DoRothEA confidence D]; Mbd1 [ARACNe-GTEx, ReMap, DoRothEA confidence C]; Rad21 [ENCODE-proximal]; Tead2 [ReMap, DoRothEA confidence D]